Galactose metabolism in Aerococcus viridans

Class: Carbohydrate metabolism. Proteins placed by automatic annotation (unreviewed entries).

Member: UDP-glucose 4-epimerase (EC 5.1.3.2). Genes: galE (CJ191_00090, A0A2N6UG75)
  UDP-alpha-D-glucose = UDP-alpha-D-galactose [RHEA:22168]
